Oxidative phosphorylation in Streptomyces rubellomurinus

Class: Energy metabolism. Proteins placed by automatic annotation (unreviewed entries).

Member: cytochrome-c oxidase (EC 7.1.1.9). Genes: VM95_01910 (A0A0F2TK54)
  4 Fe(II)-[cytochrome c] + O2 + 8 H(+)(in) = 4 Fe(III)-[cytochrome c] + 2 H2O + 4 H(+)(out) [RHEA:11436]
